L-asparagine biosynthesis in Anditalea andensis

Class: Amino-acid biosynthesis. Proteins placed by automatic annotation (unreviewed entries).

Sub-pathway: L-asparagine from L-aspartate (ammonia route)
Step 1 of 1: aspartate--ammonia ligase (EC 6.3.1.1). Genes: asnA (EL17_08600, A0A074KW43)
  L-aspartate + NH4(+) + ATP = L-asparagine + AMP + diphosphate + H(+) [RHEA:11372]
